# Cellular respiration > oxidative phosphorylation > ATP synthase complex > assembly > chaperone (ATP10)

Organism: Tarenaya hassleriana
Source: MapMan bin assignment (PLAZA 5.0)

Genes assigned to this bin (2):
- THA.LOC104800565
- THA.LOC104826399

Identifier: 2.4.6.3.1
Parent bin: Cellular respiration > oxidative phosphorylation > ATP synthase complex > assembly
